Organism: Maribacter ulvicola. Proteins placed by automatic annotation (unreviewed entries).

Other members. Genes: SAMN05421797_1011648 (A0A1N6SFL8)

Pathway: hexose metabolism (carbohydrate metabolism) in Maribacter ulvicola.
